A KEGG organism pathway
Organism: Bacteroides xylanisolvens (Prokaryotes > Bacteria > Bacteroidota > Bacteroides)
Derived from the reference map by orthology, which does not show that the pathway is active here.

## Reactions
- L-Alanine <=> D-Alanine (R00401, EC 5.1.1.1). Catalysed by Alr-MurF fusion protein: BXY_31840.
- D-Alanine => D-Alanyl-D-alanine. ATP + 2 D-Alanine <=> ADP + Orthophosphate + D-Alanyl-D-alanine (R01150, EC 6.3.2.4). Catalysed by D-alanine-D-alanine ligase: BXY_47740.
- D-Glutamine => D-Glutamate. D-Glutamine + H2O <=> D-Glutamate + Ammonia (R01579, EC 3.5.1.2). Catalysed by glutaminase: BXY_16730.
- D-Glutamate => UDP-N-acetylmuramoyl-L-alanyl-D-glutamate. ATP + UDP-N-acetylmuramoyl-L-alanine + D-Glutamate <=> ADP + Orthophosphate + UDP-N-acetylmuramoyl-L-alanyl-D-glutamate (R02783, EC 6.3.2.9). Catalysed by UDP-N-acetylmuramoylalanine--D-glutamate ligase: BXY_27700.
- N-Acetyl-D-glutamate <=> N-Acetyl-L-glutamate (R13097, EC 5.1.1.25). Catalysed by L-Ala-D/L-Glu epimerase / N-acetyl-D-glutamate racemase: BXY_42830.
- L-Glutamate <=> D-Glutamate (R00260, EC 5.1.1.3). Catalysed by glutamate racemase: BXY_47830.
- LL-2,6-Diaminoheptanedioate <=> meso-2,6-Diaminoheptanedioate (R02735, EC 5.1.1.7). Catalysed by diaminopimelate epimerase: BXY_01120.

The pathway described above: D-Amino acid metabolism - Bacteroides xylanisolvens
KEGG pathway bxy00470
Class: Metabolism > Metabolism of other amino acids
